A KEGG organism pathway
Organism: Prosthecochloris sp. GSB1 (Prokaryotes > Bacteria > Chlorobiota > Prosthecochloris)
Derived from the reference map by orthology, which does not show that the pathway is active here.

## Genes
- xth (CHL67_00765): exodeoxyribonuclease III [K01142; EC 3.1.11.2]
- CHL67_01795: uracil-DNA glycosylase [K21929; EC 3.2.2.27]
- CHL67_02710: deoxyribonuclease IV [K01151; EC 3.1.21.2]
- CHL67_05680: Fe-S cluster assembly protein HesB [K03660; EC 3.2.2.-, 4.2.99.18]
- CHL67_06280: Fe-S cluster assembly protein HesB [K03575; EC 3.2.2.31]
- recJ (CHL67_08135): single-stranded-DNA-specific exonuclease RecJ [K07462; EC 3.1.-.-]
- CHL67_09210: DNA polymerase I [K02335; EC 2.7.7.7]
- nth (CHL67_09410): endonuclease III [K10773; EC 3.2.2.-, 4.2.99.18]
- CHL67_09565: DNA ligase (NAD(+)) LigA [K01972; EC 6.5.1.2]
- CHL67_10060: 3-methyladenine DNA glycosylase [K03652; EC 3.2.2.21]

This pathway is Base excision repair - Prosthecochloris sp. GSB1.
KEGG pathway pros03410
Class: Genetic Information Processing > Replication and repair

Base excision repair (BER) is the predominant DNA damage repair pathway for the processing of small base lesions, derived from oxidation and alkylation damages. BER is normally defined as DNA repair initiated by lesion-specific DNA glycosylases and completed by either of the two sub-pathways: short-patch BER where only one nucleotide is replaced and long-patch BER where 2-13 nucleotides are replaced. Each sub-pathway of BER relies on the formation of protein complexes that assemble at the site of the DNA lesion and facilitate repair in a coordinated fashion. This process of complex formation appears to provide an increase in specificity and efficiency to the BER pathway, thereby facilitating the maintenance of genome integrity by preventing the accumulation of highly toxic repair intermediates.
